Lipoprotein biosynthesis (signal peptide cleavage) in Flavobacterium laiguense

Class: Protein modification. Proteins placed by automatic annotation (unreviewed entries).

Other members. Genes: lspA (DB891_01050, A0A2U1K1Y9)
